EMBL GEMs Legionella geestiana ATCC 49504: Lipopolysaccharide Biosynthesis / Recycling
Organism: Legionella geestiana ATCC 49504
17 reactions and 15 genes.
The model file names no subsystems; reactions are grouped by the subsystem or pathway that their identifiers have in BiGG, VMH, KEGG or MetaCyc, so a group may be only a fragment of its pathway.

1. 3-deoxy -D-manno-octulosonic -acid 8-phosphate synthase (KDOPS), EC 2.5.1.55
   D-Arabinose 5-phosphate + H2O + Phosphoenolpyruvate -> 3-Deoxy-D-manno-octulosonate 8-phosphate + Phosphate  (cytosol)
   Genes: WP_028386971.1

2. 3-deoxy-manno-octulosonate-8-phosphatase (KDOPP), EC 3.1.3.45
   H2O + 3-Deoxy-D-manno-octulosonate 8-phosphate -> 3-Deoxy-D-manno-2-octulosonate + Phosphate  (cytosol)
   Genes: WP_028386563.1

3. 3-deoxy-manno-octulosonate cytidylyltransferase (KDOCT2), EC 2.7.7.38
   CTP + 3-Deoxy-D-manno-2-octulosonate -> CMP-3-deoxy-D-manno-octulosonate + Diphosphate  (cytosol)
   Genes: WP_028386757.1

4. 3-deoxy-D-manno-octulosonic acid transferase (MOAT), EC 2.4.99.12
   CMP-3-deoxy-D-manno-octulosonate + 2,3,2'3'-Tetrakis(beta-hydroxymyristoyl)-D-glucosaminyl-1,6-beta-D-glucosamine 1,4'-bisphosphate -> CMP + H+ + KDO-lipid IV(A)  (cytosol)
   Genes: WP_028386591.1

5. 3-deoxy-D-manno-octulosonic acid transferase (MOAT2), EC 2.4.99.13
   CMP-3-deoxy-D-manno-octulosonate + KDO-lipid IV(A) -> CMP + H+ + KDO(2)-lipid IV(A)  (cytosol)
   Genes: WP_028386591.1

6. Endotoxin Synthesis (lauroyl transferase) (EDTXS1), EC 2.3.1.241
   Dodecanoyl-ACP (n-C12:0ACP) + KDO(2)-lipid IV(A) -> Acyl carrier protein + KDO(2)-lipid IV(A) with laurate  (cytosol)
   Genes: WP_028386831.1

7. UDP-N-acetylglucosamine acyltransferase (UAGAAT), EC 2.3.1.129
   (R)-3-Hydroxytetradecanoyl-[acyl-carrier protein] + UDP-N-acetyl-D-glucosamine <-> Acyl carrier protein + UDP-3-O-(3-hydroxytetradecanoyl)-N-acetylglucosamine  (cytosol)
   Genes: WP_028387441.1 or (WP_028386477.1 and WP_028387441.1)

8. UDP-3-O-acetylglucosamine deacetylase (UHGADA), EC 3.5.1.108
   H2O + UDP-3-O-(3-hydroxytetradecanoyl)-N-acetylglucosamine -> Acetate + UDP-3-O-(3-hydroxytetradecanoyl)-D-glucosamine  (cytosol)
   Genes: WP_028386864.1

9. UDP-3-O-(3-hydroxymyristoyl)glucosamine acyltransferase (U23GAAT), EC 2.3.1.191
   (R)-3-Hydroxytetradecanoyl-[acyl-carrier protein] + UDP-3-O-(3-hydroxytetradecanoyl)-D-glucosamine -> Acyl carrier protein + H+ + UDP-2,3-bis(3-hydroxytetradecanoyl)glucosamine  (cytosol)
   Genes: WP_028385582.1

10. Lipid A disaccaride synthase (LPADSS), EC 2.4.1.182
   2,3-Bis(3-hydroxytetradecanoyl)-beta-D-glucosaminyl 1-phosphate + UDP-2,3-bis(3-hydroxytetradecanoyl)glucosamine -> H+ + Lipid A Disaccharide + UDP  (cytosol)
   Genes: WP_028386366.1

11. Tetraacyldisaccharide 4'kinase (TDSK), EC 2.7.1.130
   ATP + Lipid A Disaccharide -> ADP + H+ + 2,3,2'3'-Tetrakis(beta-hydroxymyristoyl)-D-glucosaminyl-1,6-beta-D-glucosamine 1,4'-bisphosphate  (cytosol)
   Genes: WP_028387009.1

12. UDP-sugar hydrolase (USHD), EC 3.6.1.54
   H2O + UDP-2,3-bis(3-hydroxytetradecanoyl)glucosamine -> 2 H+ + 2,3-Bis(3-hydroxytetradecanoyl)-beta-D-glucosaminyl 1-phosphate + UMP  (cytosol)
   Genes: WP_028387093.1

13. Endotoxin Synthesis (myristoyl transferase) (EDTXS2), EC 2.3.1.243
   KDO(2)-lipid IV(A) with laurate + Myristoyl-ACP (n-C14:0ACP) -> Acyl carrier protein + KDO(2)-lipid (A)  (cytosol)

14. Lipid A transport via ABC system (periplasm) (LIPAabcpp)
   ATP [cytosol] + H2O [cytosol] + KDO(2)-lipid (A) [cytosol] -> ADP [cytosol] + H+ [cytosol] + Phosphate [cytosol] + KDO(2)-lipid (A) [periplasm]
   Genes: WP_058387016.1 or WP_081776793.1

15. Lipid A transport via vector (periplasm to extracellular) (LIPAtex)
   KDO(2)-lipid (A) [periplasm] -> KDO(2)-lipid (A) [extracellular space]

16. Lipid A:hexadecanoate transferase (n-C16:0) (extracellular membrane) (LIPAHTex)
   H+ + Hexadecanoate (n-C16:0) + KDO(2)-lipid (A) -> H2O + Hepta-acylated KDO(2)-lipid (A)  (extracellular space)
   Genes: WP_028385777.1

17. Core oligosaccharide lipid A:hexadecanoate transferase (n-C16:0) (extracellular membrane) (LIPAHT2ex)
   Core oligosaccharide lipid A + H+ + Hexadecanoate (n-C16:0) -> H2O + Hepta-acylated core oligosaccharide lipid A (E. coli)  (extracellular space)
   Genes: WP_028385777.1